IMP biosynthesis via de novo pathway in Brevundimonas lenta

Class: Purine metabolism. Proteins placed by automatic annotation (unreviewed entries).

Sub-pathway: IMP from 5-formamido-1-(5-phospho-D-ribosyl)imidazole-4-carboxamide
Step 1 of 1: IMP cyclohydrolase (EC 3.5.4.10); phosphoribosylaminoimidazolecarboxamide formyltransferase (EC 2.1.2.3). Genes: purH (GGR12_000357, A0A7W6JAF5)
  IMP + H2O = 5-formamido-1-(5-phospho-D-ribosyl)imidazole-4-carboxamide [RHEA:18445]
  (6R)-10-formyltetrahydrofolate + 5-amino-1-(5-phospho-beta-D-ribosyl)imidazole-4-carboxamide = 5-formamido-1-(5-phospho-D-ribosyl)imidazole-4-carboxamide + (6S)-5,6,7,8-tetrahydrofolate [RHEA:22192]

Sub-pathway: N(1)-(5-phospho-D-ribosyl)glycinamide from 5-phospho-alpha-D-ribose 1-diphosphate
Step 1 of 2: amidophosphoribosyltransferase (EC 2.4.2.14). Genes: purF (GGR12_002006, A0A7W6JDH4)
  5-phospho-beta-D-ribosylamine + L-glutamate + diphosphate = 5-phospho-alpha-D-ribose 1-diphosphate + L-glutamine + H2O [RHEA:14905]
Step 2 of 2: phosphoribosylamine--glycine ligase (EC 6.3.4.13). Genes: purD (GGR12_002589, A0A7W6JEL0)
  5-phospho-beta-D-ribosylamine + glycine + ATP = N(1)-(5-phospho-beta-D-ribosyl)glycinamide + ADP + phosphate + H(+) [RHEA:17453]

Sub-pathway: N(2)-formyl-N(1)-(5-phospho-D-ribosyl)glycinamide from N(1)-(5-phospho-D-ribosyl)glycinamide (10-formyl THF route)
Step 1 of 1: phosphoribosylglycinamide formyltransferase 1 (EC 2.1.2.2). Genes: purN (GGR12_002137, A0A7W6JDU7)
  N(1)-(5-phospho-beta-D-ribosyl)glycinamide + (6R)-10-formyltetrahydrofolate = N(2)-formyl-N(1)-(5-phospho-beta-D-ribosyl)glycinamide + (6S)-5,6,7,8-tetrahydrofolate + H(+) [RHEA:15053]

Sub-pathway: N(2)-formyl-N(1)-(5-phospho-D-ribosyl)glycinamide from N(1)-(5-phospho-D-ribosyl)glycinamide (formate route)
Step 1 of 1: phosphoribosylglycinamide formyltransferase 2 (EC 6.3.1.21). Genes: purT (GGR12_002744, A0A7W6JEX7)
  N(1)-(5-phospho-beta-D-ribosyl)glycinamide + formate + ATP = N(2)-formyl-N(1)-(5-phospho-beta-D-ribosyl)glycinamide + ADP + phosphate + H(+) [RHEA:24829]

Sub-pathway: 5-amino-1-(5-phospho-D-ribosyl)imidazole from N(2)-formyl-N(1)-(5-phospho-D-ribosyl)glycinamide
Step 1 of 2: phosphoribosylformylglycinamidine synthase (EC 6.3.5.3). Genes: purS (GGR12_002718, A0A7W6JES8), purL (GGR12_002729, A0A7W6JEX1)
  N(2)-formyl-N(1)-(5-phospho-beta-D-ribosyl)glycinamide + L-glutamine + ATP + H2O = 2-formamido-N(1)-(5-O-phospho-beta-D-ribosyl)acetamidine + L-glutamate + ADP + phosphate + H(+) [RHEA:17129]
Step 1 of 2: phosphoribosylformylglycinamidine synthase (EC 6.3.5.3); glutaminase (EC 3.5.1.2). Genes: purQ (GGR12_002722, A0A7W6JEU4)
  N(2)-formyl-N(1)-(5-phospho-beta-D-ribosyl)glycinamide + L-glutamine + ATP + H2O = 2-formamido-N(1)-(5-O-phospho-beta-D-ribosyl)acetamidine + L-glutamate + ADP + phosphate + H(+) [RHEA:17129]
  L-glutamine + H2O = L-glutamate + NH4(+) [RHEA:15889]
Step 2 of 2: phosphoribosylformylglycinamidine cyclo-ligase (EC 6.3.3.1). Genes: purM (GGR12_002136, A0A7W6NQK7)
  2-formamido-N(1)-(5-O-phospho-beta-D-ribosyl)acetamidine + ATP = 5-amino-1-(5-phospho-beta-D-ribosyl)imidazole + ADP + phosphate + H(+) [RHEA:23032]

Sub-pathway: 5-amino-1-(5-phospho-D-ribosyl)imidazole-4-carboxylate from 5-amino-1-(5-phospho-D-ribosyl)imidazole (N5-CAIR route)
Step 1 of 2: 5-(carboxyamino)imidazole ribonucleotide synthase (EC 6.3.4.18). Genes: purK (GGR12_002379, A0A7W6JE78)
  5-amino-1-(5-phospho-beta-D-ribosyl)imidazole + hydrogencarbonate + ATP = 5-carboxyamino-1-(5-phospho-D-ribosyl)imidazole + ADP + phosphate + 2 H(+) [RHEA:19317]
Step 2 of 2: 5-(carboxyamino)imidazole ribonucleotide mutase (EC 5.4.99.18). Genes: purE (GGR12_002378, A0A7W6JE98)
  5-carboxyamino-1-(5-phospho-D-ribosyl)imidazole + H(+) = 5-amino-1-(5-phospho-D-ribosyl)imidazole-4-carboxylate [RHEA:13193]

Sub-pathway: 5-amino-1-(5-phospho-D-ribosyl)imidazole-4-carboxamide from 5-amino-1-(5-phospho-D-ribosyl)imidazole-4-carboxylate
Step 1 of 2: phosphoribosylaminoimidazolesuccinocarboxamide synthase (EC 6.3.2.6). Genes: purC (GGR12_002717, A0A7W6JEV4)
  5-amino-1-(5-phospho-D-ribosyl)imidazole-4-carboxylate + L-aspartate + ATP = (2S)-2-[5-amino-1-(5-phospho-beta-D-ribosyl)imidazole-4-carboxamido]succinate + ADP + phosphate + 2 H(+) [RHEA:22628]
Step 2 of 2: adenylosuccinate lyase (EC 4.3.2.2). Genes: GGR12_002712 (A0A7W6NQP2)
  N(6)-(1,2-dicarboxyethyl)-AMP = fumarate + AMP [RHEA:16853]
  (2S)-2-[5-amino-1-(5-phospho-beta-D-ribosyl)imidazole-4-carboxamido]succinate = 5-amino-1-(5-phospho-beta-D-ribosyl)imidazole-4-carboxamide + fumarate [RHEA:23920]

Sub-pathway: formate from 10-formyl-5,6,7,8-tetrahydrofolate
Step 1 of 1: formyltetrahydrofolate deformylase (EC 3.5.1.10). Genes: purU (GGR12_002715, A0A7W6JEU9)
  (6R)-10-formyltetrahydrofolate + H2O = (6S)-5,6,7,8-tetrahydrofolate + formate + H(+) [RHEA:19833]
